DUMP biosynthesis in Octopus sinensis

Class: Pyrimidine metabolism. Proteins placed by automatic annotation (unreviewed entries).

Sub-pathway: dUMP from dCTP (dUTP route)
Step 2 of 2: dUTP diphosphatase (EC 3.6.1.23). Genes: LOC115219714 (A0A6P7T4P5)
  dUTP + H2O = dUMP + diphosphate + H(+) [RHEA:10248]
